Glycolysis in Ailuropoda melanoleuca

Class: Carbohydrate degradation. Proteins placed by automatic annotation (unreviewed entries).

Sub-pathway: D-glyceraldehyde 3-phosphate and glycerone phosphate from D-glucose
Step 1 of 4: hexokinase (EC 2.7.1.1); glucokinase (EC 2.7.1.2). Genes: HK3 (G1LLC0), HK2 (G1MFD2), HK1 (G1MHW9), HKDC1 (G1MHX7), ENSAMEG00000027147.1 (A0A7N5JL59), ENSAMEG00000030829.1 (A0A7N5KAA9)
  D-glucose + ATP = D-glucose 6-phosphate + ADP + H(+) [RHEA:17825]
  a D-hexose + ATP = a D-hexose 6-phosphate + ADP + H(+) [RHEA:22740]
  D-fructose + ATP = D-fructose 6-phosphate + ADP + H(+) [RHEA:16125]
Step 1 of 4: hexokinase (EC 2.7.1.1); glucokinase (EC 2.7.1.2); mannokinase (EC 2.7.1.7). Genes: GCK (G1MGX3)
  D-glucose + ATP = D-glucose 6-phosphate + ADP + H(+) [RHEA:17825]
  a D-hexose + ATP = a D-hexose 6-phosphate + ADP + H(+) [RHEA:22740]
  D-fructose + ATP = D-fructose 6-phosphate + ADP + H(+) [RHEA:16125]
  D-mannose + ATP = D-mannose 6-phosphate + ADP + H(+) [RHEA:11028]
Step 2 of 4: glucose-6-phosphate isomerase (EC 5.3.1.9). Genes: GPI (D2HRQ7), LOC117797926 (A0A7N5JHZ5), pgi (A0A7N5K923)
  alpha-D-glucose 6-phosphate = beta-D-fructose 6-phosphate [RHEA:11816]
Step 3 of 4: 6-phosphofructokinase (EC 2.7.1.11). Genes: ENSAMEG00000003191.2 (G1L9E3), PFKL (G1LWF3), PFKM (G1M5L6), ENSAMEG00000030330.1 (A0A7N5KL00), ENSAMEG00000027348.1 (A0A7N5P7T9)
  beta-D-fructose 6-phosphate + ATP = beta-D-fructose 1,6-bisphosphate + ADP + H(+) [RHEA:16109]
Step 4 of 4: fructose-bisphosphate aldolase (EC 4.1.2.13). Genes: ALDOC (D2GU33)
  beta-D-fructose 1,6-bisphosphate = D-glyceraldehyde 3-phosphate + dihydroxyacetone phosphate [RHEA:14729]
Step 4 of 4: fructose-bisphosphate aldolase (EC 4.1.2.13). Genes: ALDOB (G1L1B8), ALDOA (G1M9L3), LOC117800337 (A0A7N5KBB4), ENSAMEG00000025406.1 (A0A7N5KBD7), ENSAMEG00000027119.1 (A0A7N5KR05), ENSAMEG00000026055.1 (A0A7N5P1K1), ENSAMEG00000026118.1 (A0A7N5P8T5)
  beta-D-fructose 1,6-bisphosphate = D-glyceraldehyde 3-phosphate + dihydroxyacetone phosphate [RHEA:14729]
  beta-D-fructose 1-phosphate = D-glyceraldehyde + dihydroxyacetone phosphate [RHEA:30851]

Sub-pathway: D-glyceraldehyde 3-phosphate from glycerone phosphate
Step 1 of 1: triose-phosphate isomerase (EC 5.3.1.1); methylglyoxal synthase (EC 4.2.3.3). Genes: ENSAMEG00000031241.1 (A0A7N5JJ02), ENSAMEG00000029050.1 (A0A7N5JL07), ENSAMEG00000026768.1 (A0A7N5JNT8)
  D-glyceraldehyde 3-phosphate = dihydroxyacetone phosphate [RHEA:18585]
  dihydroxyacetone phosphate = methylglyoxal + phosphate [RHEA:17937]

Sub-pathway: pyruvate from D-glyceraldehyde 3-phosphate
Step 1 of 5: glyceraldehyde-3-phosphate dehydrogenase (phosphorylating) (EC 1.2.1.12); glyceraldehyde-3-phosphate dehydrogenase (NAD(P)(+)) (phosphorylating) (EC 1.2.1.59). Genes: GAPDHS (G1L0I3), ENSAMEG00000028417.1 (A0A7N5PAY9)
  D-glyceraldehyde 3-phosphate + phosphate + NAD(+) = (2R)-3-phospho-glyceroyl phosphate + NADH + H(+) [RHEA:10300]
Step 1 of 5: glyceraldehyde-3-phosphate dehydrogenase (phosphorylating) (EC 1.2.1.12); glyceraldehyde-3-phosphate dehydrogenase (NAD(P)(+)) (phosphorylating) (EC 1.2.1.59). Genes: D6BQW4, ENSAMEG00000025937.1 (A0A7N5JUC0), LOC117800205 (A0A7N5KJM6), LOC117800152 (A0A7N5P4K5)
  D-glyceraldehyde 3-phosphate + phosphate + NAD(+) = (2R)-3-phospho-glyceroyl phosphate + NADH + H(+) [RHEA:10300]
  S-nitroso-L-cysteinyl-[GAPDH] + L-cysteinyl-[protein] = L-cysteinyl-[GAPDH] + S-nitroso-L-cysteinyl-[protein] [RHEA:66684]
Step 2 of 5: phosphoglycerate kinase (EC 2.7.2.3). Genes: PGK2 (D2H1P3), ENSAMEG00000023918.1 (A0A7N5JCD4), ENSAMEG00000025858.1 (A0A7N5K8B7), ENSAMEG00000031420.1 (A0A7N5P9T6)
  (2R)-3-phosphoglycerate + ATP = (2R)-3-phospho-glyceroyl phosphate + ADP [RHEA:14801]
Step 2 of 5: phosphoglycerate kinase (EC 2.7.2.3); non-specific serine/threonine protein kinase (EC 2.7.11.1). Genes: PGK1 (G1MGY6), LOC117800112 (A0A7N5JXI1)
  (2R)-3-phosphoglycerate + ATP = (2R)-3-phospho-glyceroyl phosphate + ADP [RHEA:14801]
  L-seryl-[protein] + ATP = O-phospho-L-seryl-[protein] + ADP + H(+) [RHEA:17989]
Step 4 of 5: phosphopyruvate hydratase (EC 4.2.1.11). Genes: ENO3 (D2I1K4), ENO1 (G1LB18), ENO4 (G1M643), ENSAMEG00000029491.1 (A0A7N5J8K3), ENSAMEG00000028529.1 (A0A7N5JUG2), ENSAMEG00000026869.1 (A0A7N5K2H4), LOC117800431 (A0A7N5K8V3), LOC117800325 (A0A7N5KE97)
  (2R)-2-phosphoglycerate = phosphoenolpyruvate + H2O [RHEA:10164]
Step 5 of 5: pyruvate kinase (EC 2.7.1.40). Genes: PKLR (G1KZL2), PKM (G1LHS7), LOC117800027 (A0A7N5JPF5), LOC117800093 (A0A7N5JTM5), ENSAMEG00000028960.1 (A0A7N5JVD7), ENSAMEG00000030306.1 (A0A7N5K5G8)
  pyruvate + ATP = phosphoenolpyruvate + ADP + H(+) [RHEA:18157]

Not placed at a step:
Other members. Genes: ENO2 (D2HJ02), ENSAMEG00000030374.1 (A0A7N5KBG6), GAPDH (A0ACM8QKB1)
